Organism: Oryza sativa Kitaake
Source: MapMan bin assignment (PLAZA 5.0)

Genes assigned to this bin (1):
- OsKitaake02g029600

MapMan bin: Carbohydrate metabolism > starch metabolism > biosynthesis > starch synthase activities > amylose biosynthesis regulatory scaffold protein
Identifier: 3.2.2.4.7
Parent bin: Carbohydrate metabolism > starch metabolism > biosynthesis > starch synthase activities
